Organism: Mycolicibacterium fallax. Proteins placed by automatic annotation (unreviewed entries).

Sub-pathway: IMP from hypoxanthine
Step 1 of 1: hypoxanthine phosphoribosyltransferase (EC 2.4.2.8). Genes: AWC04_07950 (A0A1X1RFH8)
  GMP + diphosphate = guanine + 5-phospho-alpha-D-ribose 1-diphosphate [RHEA:25424]
  IMP + diphosphate = hypoxanthine + 5-phospho-alpha-D-ribose 1-diphosphate [RHEA:17973]

Pathway: IMP biosynthesis via salvage pathway (purine metabolism) in Mycolicibacterium fallax.
